One subsystem of EMBL GEMs Nocardia asteroides NBRC 15531, a genome-scale metabolic model of Nocardia asteroides NBRC 15531: 16 reactions and 13 genes.
The model file names no subsystems; reactions are grouped by the subsystem or pathway that their identifiers have in BiGG, VMH, KEGG or MetaCyc, so a group may be only a fragment of its pathway.

1. Homoserine O trans acetylase, EC 2.3.1.31
   Acetyl-CoA + L-Homoserine ⇌ Coenzyme A + O Acetyl L homoserine  (cytosol)
   Genes: metX [WP_019045210_1]

2. O acetylhomoserine  thiol  lyase, EC 2.5.1.49
   Hydrogen sulfide + O Acetyl L homoserine → Acetate + H+ + L-Homocysteine  (cytosol)

3. Adenosylhomocysteinase, EC 3.3.1.1
   S-Adenosyl-L-homocysteine + H2O ⇌ Adenosine + L-Homocysteine  (cytosol)
   Genes: ahcY [WP_019048756_1]

4. Cystathionine beta synthase, EC 4.2.1.22
   L-Homocysteine + L-Serine → L-Cystathionine + H2O  (cytosol)
   Genes: EL493_RS30695 [WP_019049030_1] or EL493_RS30930 [WP_019049151_1]

5. Cystathionine b-lyase, EC 4.4.1.8
   L-Cystathionine + H2O → L-Homocysteine + Ammonium + Pyruvate  (cytosol)
   Genes: EL493_RS08660 [WP_019045211_1]

6. Homocysteine S-methyltransferase, EC 2.1.1.10
   S-Adenosyl-L-methionine + L-Homocysteine → S-Adenosyl-L-homocysteine + H+ + L-Methionine  (cytosol)
   Genes: EL493_RS00425 [WP_019049456_1]

7. Cytosine 5 methyltransferase, EC 2.1.1.37
   S-Adenosyl-L-methionine + Cytosine ⇌ S-Adenosyl-L-homocysteine + H+ + 5-Methylcytosine  (cytosol)
   Genes: EL493_RS04840 [WP_019044471_1]

8. Methionine adenosyltransferase, EC 2.5.1.6
   ATP + H2O + L-Methionine → S-Adenosyl-L-methionine + Phosphate + Diphosphate  (cytosol)
   Genes: metK [WP_030203533_1]

9. Methionine oxidation (spontaneous)
   Hydrogen peroxide + L-Methionine → H2O + L-Methionine Sulfoxide  (cytosol)
   Genes: none (spontaneous)

10. L-methionine-S-oxide reductase, EC 1.8.4.14
   L-Methionine Sulfoxide + Reduced thioredoxin → H2O + L-Methionine + Oxidized thioredoxin  (cytosol)
   Genes: msrA [WP_030204002_1]

11. Methionine oxidation 2 (spontaneous)
   Hydrogen peroxide + L-Methionine → H2O + L-methionine-R-sulfoxide  (cytosol)
   Genes: none (spontaneous)

12. L-methionine-R-sulfoxide reductase, EC 1.8.4.14
   L-methionine-R-sulfoxide + Reduced thioredoxin → H2O + L-Methionine + Oxidized thioredoxin  (cytosol)
   Genes: msrB [WP_019047953_1]

13. Methionine synthase, EC 2.1.1.13
   5-Methyltetrahydrofolate + L-Homocysteine → H+ + L-Methionine + 5,6,7,8-Tetrahydrofolate  (cytosol)
   Genes: metH [WP_030203754_1]

14. Homoserine O-succinyltransferase, EC 2.3.1.46
   L-Homoserine + Succinyl-CoA → Coenzyme A + O-Succinyl-L-homoserine  (cytosol)

15. O-succinylhomoserine lyase (L-cysteine), EC 2.5.1.48
   L-Cysteine + O-Succinyl-L-homoserine → L-Cystathionine + H+ + Succinate  (cytosol)
   Genes: EL493_RS30630 [WP_019049016_1] and EL493_RS01710 [WP_019049716_1]

16. O succinylhomoserine lyase  elimination   reversible, EC 4.2.99.9
   H2O + O-Succinyl-L-homoserine → 2-Oxobutanoate + H+ + Ammonium + Succinate  (cytosol)
   Genes: EL493_RS30630 [WP_019049016_1] and EL493_RS01710 [WP_019049716_1]

Genes: ahcY, EL493_RS08660, EL493_RS30695, EL493_RS30930, EL493_RS04840, EL493_RS00425, metX, metK, metH, msrA, msrB, EL493_RS30630, EL493_RS01710

Subsystem: Methionine Metabolism